Salmonella enterica subsp. enterica serovar Typhimurium str. 14028S
============================================================

Carbohydrate-active enzymes of this genome, by CAZy family (locus or protein name [GenBank protein]).
Taxonomy ID: 588858
Lineage: cellular organisms; Bacteria; Pseudomonadati; Pseudomonadota; Gammaproteobacteria; Enterobacterales; Enterobacteriaceae; Salmonella; Salmonella enterica; Salmonella enterica subsp. enterica; Salmonella enterica subsp. enterica serovar Typhimurium; Salmonella enterica subsp. enterica serovar Typhimurium str. LT2
Glycoside Hydrolases (GH) in 52 proteins; GlycosylTransferases (GT) in 47 proteins; Carbohydrate Esterases (CE) in 3 proteins; Carbohydrate-Binding Modules (CBM) in 8 proteins

GH1 (2): STM14_3684 (BglA) [ACY90091.1]; STM14_4554 [ACY90935.1]
GH3 (2): STM14_2670 (BglX) [ACY89113.1]; STM14_1383 (NagZ) [ACY87870.1]
GH4 (2): STM14_1598 (CelF) [ACY88077.1]; STM14_5171 (MelA) [ACY91510.1]
GH8 (1): STM14_4356 [ACY90744.1]
GH13 (4): STM14_1882 [ACY88353.1]; STM14_2383 (AmyA) [ACY88836.1]; STM14_5345 (TreC) [ACY91679.1]; STM14_4420 (MalS) [ACY90804.1]
GH18+CBM5 (1): STM14_0022 [ACY86559.1]
GH19 (2): STM14_2459 [ACY88909.1]; STM14_2273 (fragment) [ACY88732.1]
GH19+CBM73 (1): STM14_0275 [ACY86809.1]
GH23 (6): STM14_3147 (YfhD) [ACY89578.1]; STM14_2175 (EmtA) [ACY88638.1]; STM14_3476 (IagB) [ACY89890.1]; STM14_3758 (MltC) [ACY90164.1]; STM14_5070 [ACY91409.1]; STM14_5503 (SlT) [ACY91831.1]
GH23+CBM50+CBM50 (1): STM14_0305 (DniR) [ACY86832.1]
GH24 (4): STM14_1168 [ACY87662.1]; STM14_1451 [ACY87937.1]; STM14_3195 [ACY89625.1]; STM14_4337 (fragment) [ACY90725.1]
GH30 (1): STM14_5318 (SrfJ) [ACY91653.1]
GH31 (3): STM14_4832 (YihQ) [ACY91189.1]; STM14_4515 (YicI) [ACY90899.1]; STM14_0050 [ACY86587.1]
GH33 (1): STM14_1511 [ACY87991.1]
GH37 (2): STM14_2172 (TreA) [ACY88635.1]; STM14_4334 (TreF) [ACY90722.1]
GH43 (1): STM14_0177 [ACY86713.1]
GH73 (2): STM14_1353 (FlgJ) [ACY87841.1]; STM14_4418 (BaX) [ACY90802.1]
GH77 (1): STM14_4231 (MalQ) [ACY90621.1]
GH102 (1): STM14_3603 (MltA) [ACY90014.1]
GH103 (1): STM14_3420 (MltB) [ACY89834.1]
GH105 (1): STM14_2325 [ACY88782.1]
GH108 (1): STM14_0018 [ACY86555.1]
GH127 (1): STM14_4436 [ACY90820.1]
GH186 (2): STM14_1317 (MdoG) [ACY87805.1]; STM14_1962 (MdoD) [ACY88433.1]
GHnc (3): STM14_4587 [ACY90966.1]; STM14_5592 (FinP) [ACY86502.1]; STM14_1372 (YceG) [ACY87859.1]
GT1 (1): STM14_3344 (IroB) [ACY89764.1]
GT2 (12): STM14_2581 (RfbV) [ACY89026.1]; STM14_4467 (YibD) [ACY90851.1]; STM14_5055 [ACY91395.1]; STM14_0839 [ACY87343.1]; STM14_2836 (PmrF) [ACY89276.1]; STM14_2579 (RfbN) [ACY89024.1]; STM14_4358 (BcsA) [ACY90746.1]; STM14_0843 [ACY87347.1]; STM14_2606 (WcaE) [ACY89051.1]; STM14_1318 (MdoH) [ACY87806.1]; STM14_0651 (YfdH) [ACY87166.1]; STM14_2610 (WcaA) [ACY89055.1]
GT4 (8): STM14_4480 (RfaB) [ACY90864.1]; STM14_0840 [ACY87344.1]; STM14_2601 (WcaI) [ACY89046.1]; STM14_4483 (RfaG) [ACY90867.1]; STM14_2608 (WcaC) [ACY89053.1]; STM14_4475 (RfaK) [ACY90859.1]; STM14_2594 (WcaL) [ACY89039.1]; STM14_2580 (RfbU) [ACY89025.1]
GT5 (1): STM14_4255 (GlgA) [ACY90644.1]
GT8 (2): STM14_4478 (RfaJ) [ACY90862.1]; STM14_4479 (RfaI) [ACY90863.1]
GT9 (3): STM14_4473 (RfaC) [ACY90857.1]; STM14_4472 (RfaF) [ACY90856.1]; STM14_4484 (RfaQ) [ACY90868.1]
GT19 (1): STM14_0271 (LpxB) [ACY86805.1]
GT20 (1): STM14_2345 (OtsA) [ACY88802.1]
GT26 (1): STM14_4727 (WecG) [ACY91095.1]
GT28 (1): STM14_0154 (MurG) [ACY86691.1]
GT30 (1): STM14_4486 (KdtA) [ACY90870.1]
GT35 (2): STM14_4232 (MalP) [ACY90622.1]; STM14_4254 (GlgP) [ACY90643.1]
GT51 (4): STM14_4014 (MtgA) [ACY90410.1]; STM14_0226 (MrcB) [ACY86761.1]; STM14_3104 (PbpC) [ACY89535.1]; STM14_4205 (MrcA) [ACY90595.1]
GT56 (1): STM14_4725 [ACY91093.1]
GT73 (1): STM14_4476 (RfaZ) [ACY90860.1]
GT83 (1): STM14_2839 (ArnT) [ACY89279.1]
GT119 (2): STM14_0153 (FtsW) [ACY86690.1]; STM14_0747 (MrdB) [ACY87259.1]
GT120 (1): STM14_4726 (WecF) [ACY91094.1]
GT121 (1): STM14_4474 (RfaL) [ACY90858.1]
GTnc (2): STM14_0844 [ACY87348.1]; STM14_4996 [ACY91342.1]
CE8 (1): STM14_0912 (YbhC) [ACY87410.1]
CE9 (1): STM14_0795 (NagA) [ACY87299.1]
CE11 (1): STM14_0160 (LpxC) [ACY86697.1]
CBM34+GH13 (1): STM14_0475 (MalZ) [ACY86995.1]
CBM48+GH13 (4): STM14_4257 (GlgX) [ACY90646.1]; STM14_1881 [ACY88352.1]; STM14_1883 [ACY88354.1]; STM14_4258 (GlgB) [ACY90647.1]